# Ribosome biogenesis in eukaryotes - Schaalia turicensis
KEGG pathway stuc03008
Organism: Schaalia turicensis (Prokaryotes > Bacteria > Actinomycetota > Schaalia)
Projected from a reference pathway through KEGG orthologs, so not all of it need apply to this organism.
Class: Genetic Information Processing > Translation

Genes
rnc (G5S47_02945): ribonuclease III [K03685; EC 3.1.26.3]
orn (G5S47_04790): oligoribonuclease [K13288; EC 3.1.-.-]
